AGORA2 Desulfitobacterium hafniense DP7: Vitamin B6 metabolism
Organism: Desulfitobacterium hafniense DP7
8 reactions and 10 genes.

reaction | equation | compartment | EC | gene rule | PMID
Erythrose 4-phosphate dehydrogenase | D-Erythrose 4-phosphate + H2O + NAD+ <=> 4-Phospho-D-erythronate + 2 H+ + NADH | cytosol | 1.2.1.72 | HMPREF0322_RS08965 or HMPREF0322_RS09465 or HMPREF0322_RS09590 | -
Pyridoxine biosynthesis glutamine amidotransferase | Glyceraldehyde 3-phosphate + L-glutamine + D-ribulose 5-phosphate(2-) => L-glutamate + 3 H2O + H+ + phosphate + Pyridoxal 5-phosphate | cytosol | 2.4.2.- | (HMPREF0322_RS18140 or HMPREF0322_RS14315) or HMPREF0322_RS14310 | -
O-Phospho-4-hydroxy-L-threonine:2-oxoglutarate aminotransferase | L-glutamate + 2-Oxo-3-hydroxy-4-phosphobutanoate <=> 2-Oxoglutarate + O-Phospho-4-hydroxy-L-threonine | cytosol | 2.6.1.52 | HMPREF0322_RS19770 | -
4-Hydroxy-L-threonine synthase | H2O + O-Phospho-4-hydroxy-L-threonine => 4-Hydroxy-L-threonine + phosphate | cytosol | 4.2.3.1 | HMPREF0322_RS12995 | -
NAD-dependent threonine 4-phosphate dehydrogenase | NAD+ + O-Phospho-4-hydroxy-L-threonine <=> 2-Amino-3-oxo-4-phosphonooxybutyrate + H+ + NADH | cytosol | 1.1.1.262 | HMPREF0322_RS14915 | -
Pyridoxamine Kinase | ATP + Pyridoxamine => ADP + H+ + Pyridoxamine 5-phosphate | cytosol | 2.7.1.35 | HMPREF0322_RS09045 | -
Pyridoxal Kinase | ATP + Pyridoxal => ADP + H+ + Pyridoxal 5-phosphate | cytosol | 2.7.1.35 | HMPREF0322_RS09045 | -
Pyridoxine Kinase | ATP + Pyridoxine => ADP + H+ + Pyridoxine 5-phosphate | cytosol | 2.7.1.35 | HMPREF0322_RS09045 | -